Organism: Chinchilla lanigera
Source: Rat Genome Database Pathway Ontology annotations
Evidence codes: ISO sequence orthology

Genes annotated directly (2):
- Map2k5 (mitogen-activated protein kinase kinase 5): ISO PMID:16376520
- Mapk7 (mitogen-activated protein kinase 7): ISO PMID:16376520

Pathway: altered Erk5 MAPK signaling pathway
Identifier: PW:0000604
Parent terms: is a altered mitogen activated protein kinase pathway; is a Erk5 MAPK signaling pathway
